Purine salvage in Lysinibacillus sphaericus DSM 28

Genome GCF_002982115.1 (Bacilli); 3 of 5 orthologous groups present.

- DeoD, Purine-nucleoside phosphorylase (COG0813; EC 2.4.2.1): LS41612_RS11290 (WP_024364125.1, 235 aa)
- Apt, Adenine/guanine phosphoribosyltransferases (COG0503; EC 2.4.2.7): LS41612_RS07430 (WP_024363155.1, 170 aa), LS41612_RS21700 (WP_024360834.1, 194 aa), LS41612_RS22860 (WP_024362588.1, 275 aa)
- HptA, Hypoxanthine-guanine phosphoribosyltransferase (COG0634; EC 2.4.2.8): LS41612_RS22745 (WP_024362606.1, 180 aa)
Not found in this genome: XapA (COG0005), Hpt1 (COG2236)
